A KEGG organism pathway
Organism: Polynucleobacter wuianus (Prokaryotes > Bacteria > Betaproteobacteria > Polynucleobacter)
Derived from the reference map by orthology, which does not show that the pathway is active here.

Reactions:
  D-Glucose 1-phosphate => UDP-glucose. UTP + D-Glucose 1-phosphate <=> Diphosphate + UDP-glucose (R00289, EC 2.7.7.9). Catalysed by UTP--glucose-1-phosphate uridylyltransferase: A8O14_09555.
  D-Glucose 1-phosphate <=> D-Glucose 6-phosphate (R08639, EC 5.4.2.2). Catalysed by phosphomannomutase / phosphoglucomutase: A8O14_06015.
  D-Glucose 6-phosphate <=> D-Fructose 6-phosphate (R00771, EC 5.3.1.9). Catalysed by glucose-6-phosphate isomerase: A8O14_06000.

This pathway is Starch and sucrose metabolism - Polynucleobacter wuianus.
KEGG pathway pwu00500
Class: Metabolism > Carbohydrate metabolism
